Lipopolysaccharide biosynthesis in Thioalkalivibrio versutus

Class: Bacterial outer membrane biogenesis. Proteins placed by automatic annotation (unreviewed entries).

Member: 3-deoxy-8-phosphooctulonate synthase (EC 2.5.1.55). Genes: kdsA (TVD_07155, A0A0G3G1T5)
  D-arabinose 5-phosphate + phosphoenolpyruvate + H2O = 3-deoxy-alpha-D-manno-2-octulosonate-8-phosphate + phosphate [RHEA:14053]
